# Polycomb repressive complex - Pediculus humanus corporis (human body louse)
KEGG pathway phu03083
Organism: Pediculus humanus corporis (human body louse) (Eukaryotes > Animals > Insects > other Insecta)
Derived from the reference map by orthology, which does not show that the pathway is active here.
Class: Genetic Information Processing > Chromosome

[Genes]
* Phum_PHUM294210: enhancer of zeste, ezh, putative [K11430; EC 2.1.1.356]
* Phum_PHUM331420: Polycomb protein esc, putative [K11462]
* Phum_PHUM186640: Polycomb protein Su, putative [K11463]
* Phum_PHUM268770: retinoblastoma-binding protein, putative [K10752]
* Phum_PHUM268780: retinoblastoma-binding protein, putative [K10752]
* Phum_PHUM503230: ae-1 binding protein aebp2, putative [K17452]
* Phum_PHUM538030: jumonji/arid domain-containing protein, putative [K11478]
* Phum_PHUM073040: hypothetical protein [K11471]
* Phum_PHUM581590: UDP-N-acetylglucosamine--peptide N-acetylglucosaminyltransferase, putative [K09667; EC 2.4.1.255]
* Phum_PHUM368530: Host cell factor, putative [K14966]
* Phum_PHUM432190: hypothetical protein [K14966]
* Phum_PHUM284920: transcriptional repressor protein yy, putative [K09201]
* Phum_PHUM259770: hypothetical protein [K23219]
* Phum_PHUM328000: Forkhead box protein N3, putative [K09404]
* Phum_PHUM464900: ubiquitin ligase protein RING2-A, putative [K10695; EC 2.3.2.27]
* Phum_PHUM396500: polyhomeotic, putative [K11456]
* Phum_PHUM318550: hypothetical protein [K11461]
* Phum_PHUM602510: hypothetical protein [K26269]
* Phum_PHUM331400: cAMP-dependent protein kinase catalytic subunit, putative [K11479; EC 2.7.11.1]
* Phum_PHUM024700: hypothetical protein [K11844; EC 3.4.19.12]
* Phum_PHUM359160: YY1-associated factor, putative [K11468]
* Phum_PHUM316810: JmjC domain-containing histone demethylation protein 1B, putative [K10276; EC 1.14.11.27]
* Phum_PHUM503280: hypothetical protein [K03094]
* Phum_PHUM372710: ubiquitin carboxyl-terminal hydrolase, putative [K11838; EC 3.4.19.12]
* Phum_PHUM515750: Polycomb group RING finger protein, putative [K11488]
* Phum_PHUM490980: Casein kinase II subunit beta, putative [K03115]
* Phum_PHUM463220: WD-repeat protein, putative [K11805]
* Phum_PHUM530520: hypothetical protein [K14827]
* Phum_PHUM086710: CREB-binding protein, putative [K04498; EC 2.3.1.48]
* Phum_PHUM136260: transcription factor Dp-2, putative [K04683]
* Phum_PHUM220200: protein max, putative [K04453]
* Phum_PHUM339800: WD-repeat protein, putative [K14963]
* Phum_PHUM158460: histone deacetylase RPD3, putative [K06067; EC 3.5.1.98]
